XMP biosynthesis via de novo pathway in Streptomyces luteoverticillatus

Class: Purine metabolism. Proteins placed by automatic annotation (unreviewed entries).

Sub-pathway: XMP from IMP
Step 1 of 1: IMP dehydrogenase (EC 1.1.1.205). Genes: guaB (EKH77_13510, A0A3S9PIG9)
  IMP + NAD(+) + H2O = XMP + NADH + H(+) [RHEA:11708]
